Photosynthesis - antenna proteins - Prochlorococcus marinus MIT 9303
KEGG pathway pmf00196
Organism: Prochlorococcus marinus MIT 9303 (Prokaryotes > Bacteria > Cyanobacteriota > Prochlorococcus)
The steps and any description are KEGG's general ones. This genome's genes are matched to them by orthology.
Class: Metabolism > Energy metabolism

The chlorophyll-binding subunits of photosystems I and II are internal antenna light-harvesting proteins of oxygenic photosynthesis. The antenna proteins that exist in phycobilisomes in cyanobacteria and light-harvesting chlorophyll protein complexes in green plants act as peripheral antenna systems, enabling more efficient absorption of light energy.

[Genes]
  cpeA (P9303_22371): Phycobilisome protein (phycoerythrin, alpha-subunit) [K05376]
  cpeB (P9303_22381): Phycobilisome protein (phycoerythrin beta-subunit) [K05377]
  cpeS (P9303_22301): phycoerythrin linker protein CpeS [K05382]
  cpeT (P9303_22311): CpeT [K05383]
  P9303_22351: FOG: HEAT repeat [K05384]
  cpeY (P9303_22321): putative bilin biosynthesis protein CpeY [K05385]
  cpeZ (P9303_22361): putative bilin biosynthesis protein cpeZ [K05386]
